Pathway: Pyruvate metabolism - Venturia canescens
KEGG pathway vcan00620
Organism: Venturia canescens (Eukaryotes > Animals > Insects > Hymenoptera)
Derived from the reference map by orthology, which does not show that the pathway is active here.
Class: Metabolism > Carbohydrate metabolism

## Pyruvate oxidation, pyruvate => acetyl-CoA (module M00307, complete in this genome)
Step 1: Pyruvate + Thiamin diphosphate => 2-(alpha-Hydroxyethyl)thiamine diphosphate. Pyruvate + Thiamin diphosphate <=> 2-(alpha-Hydroxyethyl)thiamine diphosphate + CO2 (R00014, EC 1.2.4.1). Catalysed by pyruvate dehydrogenase E1 component subunit alpha: 122416918; pyruvate dehydrogenase E1 component subunit beta: Pdhb (122415425).
Step 2: 2-(alpha-Hydroxyethyl)thiamine diphosphate + Enzyme N6-(lipoyl)lysine <=> [Dihydrolipoyllysine-residue acetyltransferase] S-acetyldihydrolipoyllysine + Thiamin diphosphate (R03270, EC 1.2.4.1). Catalysed by pyruvate dehydrogenase E1 component subunit alpha: 122416918; pyruvate dehydrogenase E1 component subunit beta: Pdhb.
Step 3: [Dihydrolipoyllysine-residue acetyltransferase] S-acetyldihydrolipoyllysine <=> Acetyl-CoA + Enzyme N6-(dihydrolipoyl)lysine. Acetyl-CoA + Enzyme N6-(dihydrolipoyl)lysine <=> CoA + [Dihydrolipoyllysine-residue acetyltransferase] S-acetyldihydrolipoyllysine (R02569, EC 2.3.1.12). Catalysed by pyruvate dehydrogenase E2 component (dihydrolipoyllysine-residue acetyltransferase): 122406676, muc (122407622).
Alternative to steps 1-3: Pyruvate => Acetyl-CoA. Pyruvate + CoA + NAD+ <=> Acetyl-CoA + CO2 + NADH + H+ (R00209, EC 1.2.1.104). Catalysed by pyruvate dehydrogenase E1 component subunit alpha: 122416918; pyruvate dehydrogenase E1 component subunit beta: Pdhb; dihydrolipoyl dehydrogenase: 122413503; pyruvate dehydrogenase E2 component (dihydrolipoyllysine-residue acetyltransferase): 122406676, muc.
Step 4: Enzyme N6-(dihydrolipoyl)lysine <=> Enzyme N6-(lipoyl)lysine. Enzyme N6-(dihydrolipoyl)lysine + NAD+ <=> Enzyme N6-(lipoyl)lysine + NADH + H+ (R07618, EC 1.8.1.4). Catalysed by dihydrolipoyl dehydrogenase: 122413503.

## Further reactions
(S)-Malate <=> Pyruvate + CO2. (S)-Malate + NADP+ <=> Pyruvate + CO2 + NADPH + H+ (R00216, EC 1.1.1.40). Catalysed by malate dehydrogenase (oxaloacetate-decarboxylating)(NADP+): Men (122416220), Men-b (122416871).
Oxaloacetate <=> (S)-Malate. (S)-Malate + NAD+ <=> Oxaloacetate + NADH + H+ (R00342, EC 1.1.1.37). Catalysed by malate dehydrogenase: Mdh1 (122407424); malate dehydrogenase: 122407968, Mdh2 (122413749), 122415932.
Phosphoenolpyruvate => Pyruvate. ATP + Pyruvate <=> ADP + Phosphoenolpyruvate (R00200, EC 2.7.1.40). Catalysed by pyruvate kinase: 122409657, 122410227.
Acetyl phosphate => Acetate. Acetyl phosphate + H2O <=> Acetate + Orthophosphate (R00317, EC 3.6.1.7). Catalysed by acylphosphatase: 122411724, 122412532.
Acetate <=> Acetyl adenylate. ATP + Acetate <=> Diphosphate + Acetyl adenylate (R00316, EC 6.2.1.1). Catalysed by acetyl-CoA synthetase: AcCoAS (122417243).
Acetyl adenylate <=> Acetyl-CoA. Acetyl adenylate + CoA <=> AMP + Acetyl-CoA (R00236, EC 6.2.1.1). Catalysed by acetyl-CoA synthetase: AcCoAS.
Acetyl-CoA => Acetoacetyl-CoA. 2 Acetyl-CoA <=> CoA + Acetoacetyl-CoA (R00238, EC 2.3.1.9). Catalysed by acetyl-CoA C-acetyltransferase: Acat1 (122405710), Acat2 (122415203).
Pyruvate => Oxaloacetate. ATP + Pyruvate + HCO3- <=> ADP + Orthophosphate + Oxaloacetate (R00344, EC 6.4.1.1). Catalysed by pyruvate carboxylase: PCB (122415740).
Acetyl-CoA => Malonyl-CoA. ATP + Acetyl-CoA + HCO3- <=> ADP + Orthophosphate + Malonyl-CoA (R00742, EC 6.4.1.2). Catalysed by acetyl-CoA carboxylase / biotin carboxylase 1: ACC (122413294).
Phosphoenolpyruvate => Pyruvate. Nucleoside triphosphate + Pyruvate <=> NDP + Phosphoenolpyruvate (R02320, EC 2.7.1.40). Catalysed by pyruvate kinase: 122409657, 122410227.
Oxaloacetate <=> Phosphoenolpyruvate. GTP + Oxaloacetate <=> GDP + Phosphoenolpyruvate + CO2 (R00431, EC 4.1.1.32). Catalysed by phosphoenolpyruvate carboxykinase (GTP): 122416711.
Oxaloacetate <=> Phosphoenolpyruvate. ITP + Oxaloacetate <=> IDP + Phosphoenolpyruvate + CO2 (R00726, EC 4.1.1.32). Catalysed by phosphoenolpyruvate carboxykinase (GTP): 122416711.
(S)-Malate <=> Fumarate. (S)-Malate <=> Fumarate + H2O (R01082, EC 4.2.1.2). Catalysed by fumarate hydratase, class II: 122415603.
(S)-Lactate <=> Pyruvate. (S)-Lactate + NAD+ <=> Pyruvate + NADH + H+ (R00703, EC 1.1.1.27). Catalysed by L-lactate dehydrogenase: 122416787, 122416788, 122416910, 122417173.
Ethanol <=> Acetaldehyde. Ethanol + NADP+ <=> Acetaldehyde + NADPH + H+ (R00746, EC 1.1.1.2). Catalysed by alcohol dehydrogenase (NADP+): 122409881, 122419044.
Acetaldehyde <=> Acetate. Acetaldehyde + NAD+ + H2O <=> Acetate + NADH + H+ (R00710, EC 1.2.1.3). Catalysed by aldehyde dehydrogenase (NAD+): Aldh (122412430), 122415823, 122416038, 122416060; aldehyde dehydrogenase family 7 member A1: Aldh7A1 (122410048).
Ethanol <=> Acetaldehyde. Ethanol + NAD+ <=> Acetaldehyde + NADH + H+ (R00754, EC 1.1.1.1). Catalysed by S-(hydroxymethyl)glutathione dehydrogenase / alcohol dehydrogenase: Fdh (122409874).
(R)-S-Lactoylglutathione => (R)-Lactate. (R)-S-Lactoylglutathione + H2O <=> Glutathione + (R)-Lactate (R01736, EC 3.1.2.6). Catalysed by hydroxyacylglutathione hydrolase: tzn (122419058).
(R)-Lactaldehyde <=> Methylglyoxal. (R)-Lactaldehyde + NAD+ <=> Methylglyoxal + NADH + H+ (R02527, EC 1.1.1.79). Catalysed by glyoxylate/hydroxypyruvate reductase: 122413551.
(R)-S-Lactoylglutathione <=> Methylglyoxal. (R)-S-Lactoylglutathione <=> Glutathione + Methylglyoxal (R02530, EC 4.4.1.5). Catalysed by lactoylglutathione lyase: Glo1 (122414796).

## Modules complete in this genome
Pyruvate oxidation, pyruvate => acetyl-CoA (M00307)
